Organism: Rattus norvegicus (translated from human by orthology)
Evidence: text mining, prediction, high-throughput screens or automatic expansion of pathway diagrams; not curated as such by hand

Text-mined or predicted regulation:
Transcription factors without a cited paper, each regulates transcription of [this gene product]: A0A8I5ZMQ8, Egr1, Fos, Gata2, Gata3, Hnf4a, Tfap2c [PAZAR, DoRothEA confidence D]; Ets1 [HOCOMOCO, PAZAR, DoRothEA confidence C]; Foxa1 [ENCODE-proximal, PAZAR, DoRothEA confidence D]; Foxj2 [ReMap, DoRothEA confidence D]

Target: Efcab11
Identifier: Q6AXQ2
Protein name: EF-hand calcium-binding domain-containing protein 11